L-isoleucine biosynthesis in Halobiforma nitratireducens JCM 10879

Class: Amino-acid biosynthesis. Proteins placed by automatic annotation (unreviewed entries).

Sub-pathway: L-isoleucine from 2-oxobutanoate
Step 1 of 4: acetolactate synthase (EC 2.2.1.6). Genes: C446_12879 (M0LQI2)
  2 pyruvate + H(+) = (2S)-2-acetolactate + CO2 [RHEA:25249]
Step 2 of 4: ketol-acid reductoisomerase (NADP(+)) (EC 1.1.1.86); ketol-acid reductoisomerase [NAD(P)(+)] (EC 1.1.1.383); ketol-acid reductoisomerase (NAD(+)) (EC 1.1.1.382). Genes: ilvC (C446_12889, M0LTC3)
  (2R)-2,3-dihydroxy-3-methylbutanoate + NADP(+) = (2S)-2-acetolactate + NADPH + H(+) [RHEA:22068]
  (2R,3R)-2,3-dihydroxy-3-methylpentanoate + NADP(+) = (S)-2-ethyl-2-hydroxy-3-oxobutanoate + NADPH + H(+) [RHEA:13493]
  (2R)-2,3-dihydroxy-3-methylbutanoate + NAD(+) = (2S)-2-acetolactate + NADH + H(+) [RHEA:30627]
Step 3 of 4: dihydroxy-acid dehydratase (EC 4.2.1.9). Genes: ilvD (C446_15378, M0LEE5)
  (2R,3R)-2,3-dihydroxy-3-methylpentanoate = (S)-3-methyl-2-oxopentanoate + H2O [RHEA:27694]
  (2R)-2,3-dihydroxy-3-methylbutanoate = 3-methyl-2-oxobutanoate + H2O [RHEA:24809]
Step 4 of 4: branched-chain-amino-acid transaminase (EC 2.6.1.42). Genes: ilvE (C446_12649, M0LP38)
  L-isoleucine + 2-oxoglutarate = (S)-3-methyl-2-oxopentanoate + L-glutamate [RHEA:24801]
  L-leucine + 2-oxoglutarate = 4-methyl-2-oxopentanoate + L-glutamate [RHEA:18321]
  L-valine + 2-oxoglutarate = 3-methyl-2-oxobutanoate + L-glutamate [RHEA:24813]

Not placed at a step:
Other members. Genes: C446_12884 (M0LSF3)
